Protein glycosylation in Rostratula benghalensis

Class: Protein modification. Proteins placed by automatic annotation (unreviewed entries).

Member: alpha-1,3-mannosyl-glycoprotein 2-beta-N-acetylglucosaminyltransferase (EC 2.4.1.101). Genes: Mgat1 (ROSBEN_R15112, A0A7L0DQN5)
  N(4)-(alpha-D-Man-(1->3)-[alpha-D-Man-(1->3)-[alpha-D-Man-(1->6)]-alpha-D-Man-(1->6)]-beta-D-Man-(1->4)-beta-D-GlcNAc-(1->4)-beta-D-GlcNAc)-L-asparaginyl-[protein] (N-glucan mannose isomer 5A1,2) + UDP-N-acetyl-alpha-D-glucosamine = N(4)-{beta-D-GlcNAc-(1->2)-alpha-D-Man-(1->3)-[alpha-D-Man-(1->3)-[alpha-D-Man-(1->6)]-alpha-D-Man-(1->6)]-beta-D-Man-(1->4)-beta-D-GlcNAc-(1->4)-beta-D-GlcNAc}-L-asparaginyl-[protein] + UDP + H(+) [RHEA:11456]
Member: D-ribitol-5-phosphate cytidylyltransferase (EC 2.7.7.40). Genes: Ispd (ROSBEN_R12400, A0A7L0D4W2)
  D-ribitol 5-phosphate + CTP + H(+) = CDP-L-ribitol + diphosphate [RHEA:12456]
  D-ribulose 5-phosphate + CTP + H(+) = CDP-D-ribulose + diphosphate [RHEA:53612]
  D-ribose 5-phosphate + CTP + H(+) = CDP-D-ribose + diphosphate [RHEA:53872]
Member: alpha-1,6-mannosyl-glycoprotein 2-beta-N-acetylglucosaminyltransferase (EC 2.4.1.143). Genes: Mgat2 (ROSBEN_R15019, A0A7L0D1E6)
  an N(4)-{beta-D-GlcNAc-(1->2)-alpha-D-Man-(1->3)-[alpha-D-Man-(1->6)]-beta-D-Man-(1->4)-beta-D-GlcNAc-(1->4)-beta-D-GlcNAc}-L-asparaginyl-[protein] + UDP-N-acetyl-alpha-D-glucosamine = N(4)-{beta-D-GlcNAc-(1->2)-alpha-D-Man-(1->3)-[beta-D-GlcNAc-(1->2)-alpha-D-Man-(1->6)]-beta-D-Man-(1->4)-beta-D-GlcNAc-(1->4)-beta-D-GlcNAc}-L-asparaginyl-[protein] + UDP + H(+) [RHEA:12941]
Member: glycoprotein 6-alpha-L-fucosyltransferase (EC 2.4.1.68). Genes: Fut8 (ROSBEN_R10498, A0A7L0D0B1)
  N(4)-{beta-D-GlcNAc-(1->2)-alpha-D-Man-(1->3)-[beta-D-GlcNAc-(1->2)-alpha-D-Man-(1->6)]-beta-D-Man-(1->4)-beta-D-GlcNAc-(1->4)-beta-D-GlcNAc}-L-asparaginyl-[protein] + GDP-beta-L-fucose = an N(4)-{beta-D-GlcNAc-(1->2)-alpha-D-Man-(1->3)-[beta-D-GlcNAc-(1->2)-alpha-D-Man-(1->6)]-beta-D-Man-(1->4)-beta-D-GlcNAc-(1->4)-[alpha-L-Fuc-(1->6)]-beta-D-GlcNAc}-L-asparaginyl-[protein] + GDP + H(+) [RHEA:12985]
Member: UDP-N-acetylglucosamine--dolichyl-phosphate N-acetylglucosaminephosphotransferase (EC 2.7.8.15). Genes: Dpagt1 (ROSBEN_R09846, A0A7L0DL59)
  a di-trans,poly-cis-dolichyl phosphate + UDP-N-acetyl-alpha-D-glucosamine = an N-acetyl-alpha-D-glucosaminyl-diphospho-di-trans,poly-cis-dolichol + UMP [RHEA:13289]
Member: dolichyldiphosphatase (EC 3.6.1.43). Genes: Dolpp1 (ROSBEN_R00083, A0A7L0CXG2)
  a di-trans,poly-cis-dolichyl diphosphate + H2O = a di-trans,poly-cis-dolichyl phosphate + phosphate + H(+) [RHEA:14385]
Member: xylosylprotein 4-beta-galactosyltransferase (EC 2.4.1.133). Genes: B4galt7 (ROSBEN_R05007, A0A7L0DIC6)
  3-O-(beta-D-xylosyl)-L-seryl-[protein] + UDP-alpha-D-galactose = 3-O-(beta-D-galactosyl-(1->4)-beta-D-xylosyl)-L-seryl-[protein] + UDP + H(+) [RHEA:15297]
Member: N-acetylgalactosaminide beta-1,3-galactosyltransferase (EC 2.4.1.122). Genes: C1galt1 (ROSBEN_R13104, A0A7L0DF11), C1galt1b (ROSBEN_R07252, A0A7L0DMM3)
  an N-acetyl-alpha-D-galactosaminyl derivative + UDP-alpha-D-galactose = a beta-D-galactosyl-(1->3)-N-acetyl-alpha-D-galactosaminyl derivative + UDP + H(+) [RHEA:15621]
Member: alpha-1,6-mannosyl-glycoprotein 6-beta-N-acetylglucosaminyltransferase (EC 2.4.1.155). Genes: Mgat5_1 (ROSBEN_R11380, A0A7L0CV96), Mgat5b (ROSBEN_R05779, A0A7L0DIV2)
  N(4)-{beta-D-GlcNAc-(1->2)-[beta-D-GlcNAc-(1->4)]-alpha-D-Man-(1->3)-[beta-D-GlcNAc-(1->2)-alpha-D-Man-(1->6)]-beta-D-Man-(1->4)-beta-D-GlcNAc-(1->4)-beta-D-GlcNAc}-L-asparaginyl-[protein] + UDP-N-acetyl-alpha-D-glucosamine = N(4)-{beta-D-GlcNAc-(1->2)-[beta-D-GlcNAc-(1->4)]-alpha-D-Man-(1->3)-[beta-D-GlcNAc-(1->2)-[beta-D-GlcNAc-(1->6)]-alpha-D-Man-(1->6)]-beta-D-Man-(1->4)-beta-D-GlcNAc-(1->4)-beta-D-GlcNAc}-L-asparaginyl-[protein] + UDP + H(+) [RHEA:16921]
Member: dolichyl-phosphate-mannose--protein mannosyltransferase (EC 2.4.1.109). Genes: Pomt1 (ROSBEN_R00127, A0A7L0CXL9)
  a di-trans,poly-cis-dolichyl beta-D-mannosyl phosphate + L-seryl-[protein] = 3-O-(alpha-D-mannosyl)-L-seryl-[protein] + a di-trans,poly-cis-dolichyl phosphate + H(+) [RHEA:17377]
  a di-trans,poly-cis-dolichyl beta-D-mannosyl phosphate + L-threonyl-[protein] = 3-O-(alpha-D-mannosyl)-L-threonyl-[protein] + a di-trans,poly-cis-dolichyl phosphate + H(+) [RHEA:53396]
Member: N-acetyllactosamine synthase (EC 2.4.1.90). Genes: B4galt2 (ROSBEN_R13827, A0A7L0D406), B4galt1 (ROSBEN_R12868, A0A7L0D5R6), B4galt4 (ROSBEN_R12982, A0A7L0D892)
  N-acetyl-D-glucosamine + UDP-alpha-D-galactose = beta-D-galactosyl-(1->4)-N-acetyl-D-glucosamine + UDP + H(+) [RHEA:17745]
Member: N-acetyllactosamine synthase (EC 2.4.1.90); neolactotriaosylceramide beta-1,4-galactosyltransferase (EC 2.4.1.275); beta-N-acetylglucosaminylglycopeptide beta-1,4-galactosyltransferase (EC 2.4.1.38). Genes: B4galt3_1 (ROSBEN_R11789, A0A7L0DQ94)
  N-acetyl-D-glucosamine + UDP-alpha-D-galactose = beta-D-galactosyl-(1->4)-N-acetyl-D-glucosamine + UDP + H(+) [RHEA:17745]
  a beta-D-GlcNAc-(1->3)-beta-D-Gal-(1->4)-beta-D-Glc-(1<->1)-Cer(d18:1(4E)) + UDP-alpha-D-galactose = a neolactoside nLc4Cer(d18:1(4E)) + UDP + H(+) [RHEA:31499]
  an N-acetyl-beta-D-glucosaminyl derivative + UDP-alpha-D-galactose = a beta-D-galactosyl-(1->4)-N-acetyl-beta-D-glucosaminyl derivative + UDP + H(+) [RHEA:22932]
  a beta-D-glucosylceramide + UDP-alpha-D-galactose = a beta-D-galactosyl-(1->4)-beta-D-glucosyl-(1<->1)-ceramide + UDP + H(+) [RHEA:62552]
  a neolactoside IV(3)-beta-GlcNAc-nLc4Cer + UDP-alpha-D-galactose = a neolactoside nLc6Cer + UDP + H(+) [RHEA:62548]
Member: dolichyl-phosphate beta-D-mannosyltransferase (EC 2.4.1.83). Genes: Dpm1 (ROSBEN_R04727, A0A7L0CTQ1)
  a di-trans,poly-cis-dolichyl phosphate + GDP-alpha-D-mannose = a di-trans,poly-cis-dolichyl beta-D-mannosyl phosphate + GDP [RHEA:21184]
Member: dolichyl-diphosphooligosaccharide--protein glycotransferase (EC 2.4.99.18). Genes: Stt3b (ROSBEN_R13533, A0A7L0D183), Stt3a (ROSBEN_R08424, A0A7L0DMC3)
  a di-trans,poly-cis-dolichyl diphosphooligosaccharide + L-asparaginyl-[protein] = N(4)-(oligosaccharide-(1->4)-N-acetyl-beta-D-glucosaminyl-(1->4)-N-acetyl-beta-D-glucosaminyl)-L-asparaginyl-[protein] + a di-trans,poly-cis-dolichyl diphosphate + H(+) [RHEA:22980]
Member: galactosylgalactosylxylosylprotein 3-beta-glucuronosyltransferase (EC 2.4.1.135). Genes: B3gat1_1 (ROSBEN_R09877, A0A7L0D9F8), B3gat2 (ROSBEN_R09327, A0A7L0DC36), B3gat1_0 (ROSBEN_R05516, A0A7L0DFS0)
  3-O-(beta-D-galactosyl-(1->3)-beta-D-galactosyl-(1->4)-beta-D-xylosyl)-L-seryl-[protein] + UDP-alpha-D-glucuronate = 3-O-(beta-D-GlcA-(1->3)-beta-D-Gal-(1->3)-beta-D-Gal-(1->4)-beta-D-Xyl)-L-seryl-[protein] + UDP + H(+) [RHEA:24168]
Member: GDP-Man:Man1GlcNAc2-PP-dolichol alpha-1,3-mannosyltransferase (EC 2.4.1.132); GDP-Man:Man2GlcNAc2-PP-dolichol alpha-1,6-mannosyltransferase (EC 2.4.1.257). Genes: Alg2 (ROSBEN_R11953, A0A7L0CHH5)
  a beta-D-Man-(1->4)-beta-D-GlcNAc-(1->4)-alpha-D-GlcNAc-diphospho-di-trans,poly-cis-dolichol + GDP-alpha-D-mannose = an alpha-D-Man-(1->3)-beta-D-Man-(1->4)-beta-D-GlcNAc-(1->4)-alpha-D-GlcNAc-diphospho-di-trans,poly-cis-dolichol + GDP + H(+) [RHEA:29515]
  an alpha-D-Man-(1->3)-beta-D-Man-(1->4)-beta-D-GlcNAc-(1->4)-alpha-D-GlcNAc-diphospho-di-trans,poly-cis-dolichol + GDP-alpha-D-mannose = an alpha-D-Man-(1->3)-[alpha-D-Man-(1->6)]-beta-D-Man-(1->4)-beta-D-GlcNAc-(1->4)-alpha-D-GlcNAc-diphospho-di-trans,poly-cis-dolichol + GDP + H(+) [RHEA:29519]
  a beta-D-Man-(1->4)-beta-D-GlcNAc-(1->4)-alpha-D-GlcNAc-diphospho-di-trans,poly-cis-dolichol + GDP-alpha-D-mannose = an alpha-D-Man-(1->6)-beta-D-Man-(1->4)-beta-D-GlcNAc-(1->4)-alpha-D-GlcNAc-diphospho-di-trans,poly-cis-dolichol + GDP + H(+) [RHEA:79023]
  an alpha-D-Man-(1->6)-beta-D-Man-(1->4)-beta-D-GlcNAc-(1->4)-alpha-D-GlcNAc-diphospho-di-trans,poly-cis-dolichol + GDP-alpha-D-mannose = an alpha-D-Man-(1->3)-[alpha-D-Man-(1->6)]-beta-D-Man-(1->4)-beta-D-GlcNAc-(1->4)-alpha-D-GlcNAc-diphospho-di-trans,poly-cis-dolichol + GDP + H(+) [RHEA:79027]
Member: GDP-Man:Man3GlcNAc2-PP-dolichol alpha-1,2-mannosyltransferase (EC 2.4.1.131). Genes: Alg11 (ROSBEN_R14614, A0A7L0DAR0)
  an alpha-D-Man-(1->3)-[alpha-D-Man-(1->6)]-beta-D-Man-(1->4)-beta-D-GlcNAc-(1->4)-alpha-D-GlcNAc-diphospho-di-trans,poly-cis-dolichol + 2 GDP-alpha-D-mannose = an alpha-D-Man-(1->2)-alpha-D-Man-(1->2)-alpha-D-Man-(1->3)-[alpha-D-Man-(1->6)]-beta-D-Man-(1->4)-beta-D-GlcNAc-(1->4)-alpha-D-GlcNAc-diphospho-di-trans,poly-cis-dolichol + 2 GDP + 2 H(+) [RHEA:29523]
Member: dolichyl-P-Man:Man5GlcNAc2-PP-dolichol alpha-1,3-mannosyltransferase (EC 2.4.1.258). Genes: Alg3 (ROSBEN_R08768, A0A7L0DPH9)
  an alpha-D-Man-(1->2)-alpha-D-Man-(1->2)-alpha-D-Man-(1->3)-[alpha-D-Man-(1->6)]-beta-D-Man-(1->4)-beta-D-GlcNAc-(1->4)-alpha-D-GlcNAc-diphospho-di-trans,poly-cis-dolichol + a di-trans,poly-cis-dolichyl beta-D-mannosyl phosphate = an alpha-D-Man-(1->2)-alpha-D-Man-(1->2)-alpha-D-Man-(1->3)-[alpha-D-Man-(1->3)-alpha-D-Man-(1->6)]-beta-D-Man-(1->4)-beta-D-GlcNAc-(1->4)-alpha-D-GlcNAc-diphospho-di-trans,poly-cis-dolichol + a di-trans,poly-cis-dolichyl phosphate + H(+) [RHEA:29527]
Member: dolichyl-P-Man:Man7GlcNAc2-PP-dolichol alpha-1,6-mannosyltransferase (EC 2.4.1.260). Genes: Alg12 (ROSBEN_R01746, A0A7L0CKQ4)
  an alpha-D-Man-(1->2)-alpha-D-Man-(1->2)-alpha-D-Man-(1->3)-[alpha-D-Man-(1->2)-alpha-D-Man-(1->3)-alpha-D-Man-(1->6)]-beta-D-Man-(1->4)-beta-D-GlcNAc-(1->4)-alpha-D-GlcNAc-diphospho-di-trans,poly-cis-dolichol + a di-trans,poly-cis-dolichyl beta-D-mannosyl phosphate = an alpha-D-Man-(1->2)-alpha-D-Man-(1->2)-alpha-D-Man-(1->3)-[alpha-D-Man-(1->2)-alpha-D-Man-(1->3)-[alpha-D-Man-(1->6)]-alpha-D-Man-(1->6)]-beta-D-Man-(1->4)-beta-D-GlcNAc-(1->4)-alpha-D-GlcNAc-diphospho-di-trans,poly-cis-dolichol + a di-trans,poly-cis-dolichyl phosphate + H(+) [RHEA:29535]
Member: dolichyl-P-Glc:Man9GlcNAc2-PP-dolichol alpha-1,3-glucosyltransferase (EC 2.4.1.267). Genes: Alg6 (ROSBEN_R01051, A0A7L0D697)
  an alpha-D-Man-(1->2)-alpha-D-Man-(1->2)-alpha-D-Man-(1->3)-[alpha-D-Man-(1->2)-alpha-D-Man-(1->3)-[alpha-D-Man-(1->2)-alpha-D-Man-(1->6)]-alpha-D-Man-(1->6)]-beta-D-Man-(1->4)-beta-D-GlcNAc-(1->4)-alpha-D-GlcNAc-diphospho-di-trans,poly-cis-dolichol + a di-trans,poly-cis-dolichyl beta-D-glucosyl phosphate = an alpha-D-Glc-(1->3)-alpha-D-Man-(1->2)-alpha-D-Man-(1->2)-alpha-D-Man-(1->3)-[alpha-D-Man-(1->2)-alpha-D-Man-(1->3)-[alpha-D-Man-(1->2)-alpha-D-Man-(1->6)]-alpha-D-Man-(1->6)]-beta-D-Man-(1->4)-beta-D-GlcNAc-(1->4)-alpha-D-GlcNAc-diphospho-di-trans,poly-cis-dolichol + a di-trans,poly-cis-dolichyl phosphate + H(+) [RHEA:30635]
Member: glucosylceramide beta-1,4-galactosyltransferase (EC 2.4.1.274). Genes: B4galt6 (ROSBEN_R02097, A0A7L0CPY7), B4galt5 (ROSBEN_R04726, A0A7L0CUC8)
  a beta-D-glucosyl-(1<->1')-N-acylsphing-4-enine + UDP-alpha-D-galactose = a beta-D-Gal-(1->4)-beta-D-Glc-(1<->1)-Cer(d18:1(4E)) + UDP + H(+) [RHEA:31495]
Member: protein O-mannose beta-1,4-N-acetylglucosaminyltransferase (EC 2.4.1.312). Genes: Pomgnt2 (ROSBEN_R13507, A0A7L0CKE4)
  3-O-(alpha-D-mannosyl)-L-threonyl-[protein] + UDP-N-acetyl-alpha-D-glucosamine = 3-O-(N-acetyl-beta-D-glucosaminyl-(1->4)-alpha-D-mannosyl)-L-threonyl-[protein] + UDP + H(+) [RHEA:37663]
Member: polypeptide N-acetylgalactosaminyltransferase (EC 2.4.1.41). Genes: Galnt2 (ROSBEN_R12058, A0A7L0CIG3), Galnt3 (ROSBEN_R01631, A0A7L0CKQ3), Galnt10 (ROSBEN_R03405, A0A7L0CUR6), Galnt11 (ROSBEN_R09999, A0A7L0D167), Galnt16 (ROSBEN_R09711, A0A7L0D1R9), Galnt14 (ROSBEN_R12860, A0A7L0D6X3), Galntl6 (ROSBEN_R07067, A0A7L0DCF4)
  L-threonyl-[protein] + UDP-N-acetyl-alpha-D-galactosamine = a 3-O-[N-acetyl-alpha-D-galactosaminyl]-L-threonyl-[protein] + UDP + H(+) [RHEA:52424]
  L-seryl-[protein] + UDP-N-acetyl-alpha-D-galactosamine = a 3-O-[N-acetyl-alpha-D-galactosaminyl]-L-seryl-[protein] + UDP + H(+) [RHEA:23956]
Member: ditrans,polycis-polyprenyl diphosphate synthase [(2E,6E)-farnesyl diphosphate specific] (EC 2.5.1.87). Genes: Nus1 (ROSBEN_R08094, A0A7L0CVF8)
  n isopentenyl diphosphate + (2E,6E)-farnesyl diphosphate = a di-trans,poly-cis-polyprenyl diphosphate + n diphosphate [RHEA:53008]
Member. Genes: Pomgnt1 (ROSBEN_R10678, A0A7L0D4L5)
  3-O-(alpha-D-mannosyl)-L-threonyl-[protein] + UDP-N-acetyl-alpha-D-glucosamine = 3-O-(N-acetyl-beta-D-glucosaminyl-(1->2)-alpha-D-mannosyl)-L-threonyl-[protein] + UDP + H(+) [RHEA:54128]
Member. Genes: Fut7 (ROSBEN_R10023, A0A7L0DIF7)
  an N-acetyl-alpha-neuraminyl-(2->3)-beta-D-galactosyl-(1->4)-N-acetyl-beta-D-glucosaminyl derivative + GDP-beta-L-fucose = an alpha-Neu5Ac-(2->3)-beta-D-Gal-(1->4)-[alpha-L-Fuc-(1->3)]-beta-D-GlcNAc derivative + GDP + H(+) [RHEA:56076]
Member: 4-galactosyl-N-acetylglucosaminide 3-alpha-L-fucosyltransferase (EC 2.4.1.152). Genes: Fut9 (ROSBEN_R14922, A0A7L0D7A3)
  an N-acetyl-alpha-neuraminyl-(2->3)-beta-D-galactosyl-(1->4)-N-acetyl-beta-D-glucosaminyl derivative + GDP-beta-L-fucose = an alpha-Neu5Ac-(2->3)-beta-D-Gal-(1->4)-[alpha-L-Fuc-(1->3)]-beta-D-GlcNAc derivative + GDP + H(+) [RHEA:56076]
  a beta-D-galactosyl-(1->4)-N-acetyl-beta-D-glucosaminyl derivative + GDP-beta-L-fucose = a beta-D-galactosyl-(1->4)-[alpha-L-fucosyl-(1->3)]-N-acetyl-beta-D-glucosaminyl derivative + GDP + H(+) [RHEA:14257]
  a neolactoside nLc4Cer + GDP-beta-L-fucose = a neolactoside III(3)-alpha-Fuc-nLc4Cer + GDP + H(+) [RHEA:48376]
  an alpha-Neu5Ac-(2->3)-beta-D-Gal-(1->4)-beta-D-GlcNAc-(1->3)-beta-D-Gal-(1->4)-beta-D-GlcNAc derivative + GDP-beta-L-fucose = an alpha-Neu5Ac-(2->3)-beta-D-Gal-(1->4)-beta-D-GlcNAc-(1->3)-beta-D-Gal-(1->4)-[alpha-L-Fuc-(1->3)]-beta-D-GlcNAc derivative + GDP + H(+) [RHEA:68044]
  an alpha-L-Fuc-(1->2)-beta-D-Gal-(1->4)-beta-D-GlcNAc derivative + GDP-beta-L-fucose = an alpha-L-Fuc-(1->2)-beta-D-Gal-(1->4)-[alpha-L-Fuc-(1->3)]-beta-D-GlcNAc derivative + GDP + H(+) [RHEA:77191]
  alpha-D-galactosyl-(1->3)-beta-D-galactosyl-(1->4)-N-acetyl-beta-D-glucosaminyl-(1->3)-beta-D-galactosyl-(1->4)-beta-D-glucosyl-(1<->1')-ceramide + GDP-beta-L-fucose = a neolactoside IV(3)-alpha-Gal,III(3)-alpha-Fuc-nLc4Cer + GDP + H(+) [RHEA:48380]
  beta-D-Gal-(1->4)-beta-D-GlcNAc-(1->3)-beta-D-Gal-(1->4)-D-Glc + GDP-beta-L-fucose = beta-D-Gal-(1->4)-[alpha-L-Fuc-(1->3)]-beta-D-GlcNAc-(1->3)-beta-D-Gal-(1->4)-D-Glc + GDP + H(+) [RHEA:77187]
  alpha-N-glycoloylneuraminosyl-(2->3)-beta-D-galactosyl-(1->4)-N-acetyl-beta-D-glucosaminyl-(1->3)-beta-D-galactosyl-(1->4)-N-acetyl-beta-D-glucosaminyl-(1->3)-beta-D-galactosyl-(1->4)-beta-D-glucosyl-(1<->1')-ceramide + GDP-beta-L-fucose = alpha-N-glycoloylneuraminosyl-(2->3)-beta-D-galactosyl-(1->4)-N-acetyl-beta-D-glucosaminyl-(1->3)-beta-D-galactosyl-(1->4)-[alpha-L-fucosyl-(1->3)]-N-acetyl-beta-D-glucosaminyl-(1->3)-beta-D-galactosyl-(1->4)-beta-D-glucosyl-(1<->1')-ceramide + GDP + H(+) [RHEA:48388]
Member: 4-galactosyl-N-acetylglucosaminide 3-alpha-L-fucosyltransferase (EC 2.4.1.152); 3-galactosyl-N-acetylglucosaminide 4-alpha-L-fucosyltransferase (EC 2.4.1.65). Genes: Fut6 (ROSBEN_R14739, A0A7L0DLY5)
  an N-acetyl-alpha-neuraminyl-(2->3)-beta-D-galactosyl-(1->4)-N-acetyl-beta-D-glucosaminyl derivative + GDP-beta-L-fucose = an alpha-Neu5Ac-(2->3)-beta-D-Gal-(1->4)-[alpha-L-Fuc-(1->3)]-beta-D-GlcNAc derivative + GDP + H(+) [RHEA:56076]
  a beta-D-galactosyl-(1->4)-N-acetyl-beta-D-glucosaminyl derivative + GDP-beta-L-fucose = a beta-D-galactosyl-(1->4)-[alpha-L-fucosyl-(1->3)]-N-acetyl-beta-D-glucosaminyl derivative + GDP + H(+) [RHEA:14257]
  an alpha-Neu5Ac-(2->3)-beta-D-Gal-(1->4)-beta-D-GlcNAc-(1->3)-beta-D-Gal-(1->4)-[alpha-L-Fuc-(1->3)]-beta-D-GlcNAc derivative + GDP-beta-L-fucose = an alpha-Neu5Ac-(2->3)-beta-D-Gal-(1->4)-[alpha-L-Fuc-(1->3)]-beta-D-GlcNAc-(1->3)-beta-D-Gal-(1->4)-[alpha-L-Fuc-(1->3)]-beta-D-GlcNAc derivative + GDP + H(+) [RHEA:52864]
  beta-D-galactosyl-(1->4)-N-acetyl-D-glucosamine + GDP-beta-L-fucose = beta-D-galactosyl-(1->4)-[alpha-L-fucosyl-(1->3)]-N-acetyl-D-glucosamine + GDP + H(+) [RHEA:62824]
  a beta-D-galactosyl-(1->3)-N-acetyl-beta-D-glucosaminyl derivative + GDP-beta-L-fucose = a beta-D-galactosyl-(1->3)-[alpha-L-fucosyl-(1->4)]-N-acetyl-beta-D-glucosaminyl derivative + GDP + H(+) [RHEA:23628]
  an alpha-Neu5Ac-(2->3)-beta-D-Gal-(1->3)-D-GlcNAc derivative + GDP-beta-L-fucose = an alpha-Neu5Ac-(2->3)-beta-D-Gal-(1->3)-[alpha-L-Fuc-(1->4)]-beta-D-GlcNAc derivative + GDP + H(+) [RHEA:62904]
Member: 4-galactosyl-N-acetylglucosaminide 3-alpha-L-fucosyltransferase (EC 2.4.1.152). Genes: Fut4 (ROSBEN_R15789, A0A7L0CGP3)
  an N-acetyl-alpha-neuraminyl-(2->3)-beta-D-galactosyl-(1->4)-N-acetyl-beta-D-glucosaminyl derivative + GDP-beta-L-fucose = an alpha-Neu5Ac-(2->3)-beta-D-Gal-(1->4)-[alpha-L-Fuc-(1->3)]-beta-D-GlcNAc derivative + GDP + H(+) [RHEA:56076]
  a beta-D-galactosyl-(1->4)-N-acetyl-beta-D-glucosaminyl derivative + GDP-beta-L-fucose = a beta-D-galactosyl-(1->4)-[alpha-L-fucosyl-(1->3)]-N-acetyl-beta-D-glucosaminyl derivative + GDP + H(+) [RHEA:14257]
  an alpha-Neu5Ac-(2->3)-beta-D-Gal-(1->4)-beta-D-GlcNAc-(1->3)-beta-D-Gal-(1->4)-beta-D-GlcNAc derivative + GDP-beta-L-fucose = an alpha-Neu5Ac-(2->3)-beta-D-Gal-(1->4)-beta-D-GlcNAc-(1->3)-beta-D-Gal-(1->4)-[alpha-L-Fuc-(1->3)]-beta-D-GlcNAc derivative + GDP + H(+) [RHEA:68044]
  an alpha-Neu5Ac-(2->3)-beta-D-Gal-(1->4)-beta-D-GlcNAc6S derivative + GDP-beta-L-fucose = an alpha-Neu5Ac-(2->3)-beta-D-Gal-(1->4)-[alpha-L-Fuc-(1->3)]-beta-D-GlcNAc6S derivative + GDP + H(+) [RHEA:62004]
Member. Genes: Uggt1 (ROSBEN_R07395, A0A7L0CLS0)
  N(4)-(alpha-D-Man-(1->2)-alpha-D-Man-(1->2)-alpha-D-Man-(1->3)-[alpha-D-Man-(1->2)-alpha-D-Man-(1->3)-[alpha-D-Man-(1->2)-alpha-D-Man-(1->6)]-alpha-D-Man-(1->6)]-beta-D-Man-(1->4)-beta-D-GlcNAc-(1->4)-beta-D-GlcNAc)-L-asparaginyl-[protein] (N-glucan mannose isomer 9A1,2,3B1,2,3) + UDP-alpha-D-glucose = N(4)-(alpha-D-Glc-(1->3)-alpha-D-Man-(1->2)-alpha-D-Man-(1->2)-alpha-D-Man-(1->3)-[alpha-D-Man-(1->2)-alpha-D-Man-(1->3)-[alpha-D-Man-(1->2)-alpha-D-Man-(1->6)]-alpha-D-Man-(1->6)]-beta-D-Man-(1->4)-beta-D-GlcNAc-(1->4)-beta-D-GlcNAc)-L-asparaginyl-[protein] + UDP + H(+) [RHEA:61304]
Member: peptide-O-fucosyltransferase (EC 2.4.1.221). Genes: Fut10 (ROSBEN_R09640, A0A7L0CZD0), Fut11 (ROSBEN_R08110, A0A7L0D9Y7)
  L-threonyl-[protein] + GDP-beta-L-fucose = 3-O-(alpha-L-fucosyl)-L-threonyl-[protein] + GDP + H(+) [RHEA:70491]
  L-seryl-[protein] + GDP-beta-L-fucose = 3-O-(alpha-L-fucosyl)-L-seryl-[protein] + GDP + H(+) [RHEA:63644]
Member: polyprenal reductase (EC 1.3.1.94); 3-oxo-5alpha-steroid 4-dehydrogenase (NADP(+)) (EC 1.3.1.22). Genes: Srd5a3 (ROSBEN_R02029, A0A7L0D0Q0)
  a di-trans,poly-cis-dolichal + NADP(+) = a di-trans,poly-cis-polyprenal + NADPH + H(+) [RHEA:80727]
  17beta-hydroxy-5alpha-androstan-3-one + NADP(+) = testosterone + NADPH + H(+) [RHEA:50820]
  androst-4-ene-3,17-dione + NADPH + H(+) = 5alpha-androstan-3,17-dione + NADP(+) [RHEA:50816]
  a 3-oxo-5alpha-steroid + NADP(+) = a 3-oxo-Delta(4)-steroid + NADPH + H(+) [RHEA:54384]
Other members. Genes: Tmtc2 (ROSBEN_R13447, A0A7L0CI45), Tmtc1 (ROSBEN_R10359, A0A7L0CIC4), Galnt1 (ROSBEN_R10457, A0A7L0CJ73), Galnt4 (ROSBEN_R14825, A0A7L0CQJ1), Tmtc3 (ROSBEN_R13452, A0A7L0CQL3), Rpn1 (ROSBEN_R03346, A0A7L0CS19), Galnt9 (ROSBEN_R07263, A0A7L0CU30), Tusc3 (ROSBEN_R03551, A0A7L0CVH6), Ext1 (ROSBEN_R00781, A0A7L0CXE7), Dpm2 (ROSBEN_R00107, A0A7L0CXJ9), Alg8 (ROSBEN_R03057, A0A7L0CXQ3), Magt1 (ROSBEN_R06165, A0A7L0CYW9), Pomt2 (ROSBEN_R12491, A0A7L0CZ19), Tmtc4 (ROSBEN_R08206, A0A7L0D057), Galnt15 (ROSBEN_R14290, A0A7L0D0M2), Ostc (ROSBEN_R10824, A0A7L0D4G0), B4galt3_0 (ROSBEN_R05515, A0A7L0D925), Ext1c (ROSBEN_R08052, A0A7L0DC87), Ogt (ROSBEN_R10045, A0A7L0DCF3), Alg9 (ROSBEN_R01208, A0A7L0DE89), Dpm3 (ROSBEN_R14867, A0A7L0DHE2), Rpn2 (ROSBEN_R05425, A0A7L0DIX8), Ddost (ROSBEN_R11489, A0A7L0DLK2), Dad1 (ROSBEN_R06078, A0A7L0DM17)
